MapMan bin: Chromatin organisation > post-translational histone modification > histone acetylation > NuA4 histone acetyltransferase complex > assembly platform > platform component EAF1
Species: Brassica rapa
Database: MapMan bin assignment (PLAZA 5.0)
Identifier: 12.3.1.1.2.1
Parent bin: Chromatin organisation > post-translational histone modification > histone acetylation > NuA4 histone acetyltransferase complex > assembly platform

Genes assigned to this bin (3):
- BraA03t13528Z
- BraA07t28522Z
- BraA04t16589Z
